Mureine biosynthesis in Fundicoccus culcitae DM20194951

Genome GCF_024661895.1 (Bacilli); 11 of 11 orthologous groups present.

- MurA, UDP-N-acetylglucosamine enolpyruvyl transferase (COG0766; EC 2.5.1.7): NRE15_RS09775 (WP_313792695.1, 423 aa), NRE15_RS14090 (WP_313793497.1, 439 aa)
- MurB, UDP-N-acetylmuramate dehydrogenase (COG0812; 1.3.1.98): NRE15_RS07680 (WP_313794968.1, 301 aa)
- MurC, UDP-N-acetylmuramate-alanine ligase (COG0773; EC 6.3.2.8): NRE15_RS00385 (WP_313793666.1, 444 aa)
- MurD, UDP-N-acetylmuramoylalanine-D-glutamate ligase (COG0771; EC 6.3.2.9): NRE15_RS14140 (WP_313793507.1, 465 aa)
- MurE, UDP-N-acetylmuramyl tripeptide synthase (COG0769; EC 6.3.2.13): NRE15_RS13980 (WP_313793477.1, 444 aa), NRE15_RS14130 (WP_313793505.1, 500 aa)
- MurF, UDP-N-acetylmuramyl pentapeptide synthase (COG0770; EC 6.3.2.10): NRE15_RS09935 (WP_313792727.1, 467 aa)
- Rfe, UDP-N-acetylmuramyl pentapeptide phosphotransferase/UDP-N-acetylglucosamine-1-phosphate transferase (COG0472; EC 2.7.8.13): NRE15_RS08410 (WP_313792448.1, 350 aa), NRE15_RS14135 (WP_313793506.1, 315 aa)
- MurG, UDP-N-acetylglucosamine:LPS N-acetylglucosamine transferase (COG0707; EC 2.4.1.227): NRE15_RS14145 (WP_313793508.1, 372 aa)
- MurI, Glutamate racemase (COG0796; EC 5.1.1.3): NRE15_RS01565 (WP_313793868.1, 282 aa)
- DdlA, D-alanine-D-alanine ligase (COG1181; EC 6.3.2.4): NRE15_RS09930 (WP_313792726.1, 363 aa), NRE15_RS12535 (WP_313793221.1, 762 aa)
- Alr, Alanine racemase (COG0787; EC 5.1.1.1): NRE15_RS09950 (WP_313792730.1, 402 aa)
